Organism: Vibrio furnissii. Proteins placed by automatic annotation (unreviewed entries).

Sub-pathway: D-ribose 5-phosphate from D-ribulose 5-phosphate (non-oxidative stage)
Step 1 of 1: ribose-5-phosphate isomerase (EC 5.3.1.6). Genes: rpiA (AMR76_15090, A0A0Q2XW14)
  aldehydo-D-ribose 5-phosphate = D-ribulose 5-phosphate [RHEA:14657]

Sub-pathway: D-glyceraldehyde 3-phosphate and beta-D-fructose 6-phosphate from D-ribose 5-phosphate and D-xylulose 5-phosphate (non-oxidative stage)
Step 2 of 3: transaldolase (EC 2.2.1.2). Genes: tal (AMR76_03655, A0A0Q2RUB0)
  D-sedoheptulose 7-phosphate + D-glyceraldehyde 3-phosphate = D-erythrose 4-phosphate + beta-D-fructose 6-phosphate [RHEA:17053]

Sub-pathway: D-ribulose 5-phosphate from D-glucose 6-phosphate (oxidative stage)
Step 1 of 3: glucose-6-phosphate dehydrogenase (NADP(+)) (EC 1.1.1.49); glucose-6-phosphate dehydrogenase [NAD(P)(+)] (EC 1.1.1.363). Genes: zwf (AMR76_07140, A0A0Q2V208)
  D-glucose 6-phosphate + NADP(+) = 6-phospho-D-glucono-1,5-lactone + NADPH + H(+) [RHEA:15841]
Step 2 of 3: 6-phosphogluconolactonase (EC 3.1.1.31). Genes: pgl (AMR76_07145, A0A0Q2MFU4)
  6-phospho-D-glucono-1,5-lactone + H2O = 6-phospho-D-gluconate + H(+) [RHEA:12556]
Step 3 of 3: phosphogluconate dehydrogenase (NADP(+)-dependent, decarboxylating) (EC 1.1.1.44). Genes: AMR76_07150 (A0A0Q2MGK3), AMR76_19215 (A0A0Q2XT64)
  6-phospho-D-gluconate + NADP(+) = D-ribulose 5-phosphate + CO2 + NADPH [RHEA:10116]

Pathway: pentose phosphate pathway (carbohydrate degradation) in Vibrio furnissii.
